A KEGG organism pathway
Organism: Corynebacterium lactis (Prokaryotes > Bacteria > Actinomycetota > Corynebacterium)
The steps and any description are KEGG's general ones. This genome's genes are matched to them by orthology.

[Interactions and regulation (reference wiring, genes placed by orthology)]
  Orthophosphate is linked to CLAC_01370 [senX3] (relation type not given).
  CLAC_01370 [senX3] activates CLAC_01375 [regX3] by phosphorylation.
  CLAC_01375 [regX3] induces expression of CLAC_10255 [pstS] and CLAC_01370 [senX3].
  CLAC_07150 [desK] activates CLAC_07155 [desR] by phosphorylation.
  CLAC_09490 [mprB] activates CLAC_09495 [mprA] by phosphorylation.
  CLAC_09495 [mprA] induces expression of CLAC_09485 [pepD].
  CLAC_02820 [mtrB] activates CLAC_02815 [mtrA] by phosphorylation.

[Genes]
  CLAC_12090: alkaline phosphatase [K01113; EC 3.1.3.1]
  CLAC_01370: histidine kinase [K07768; EC 2.7.13.3]
  CLAC_01375: XRE family transcriptional regulator [K07776]
  CLAC_10255: ABC transporter substrate-binding protein [K02040]
  CLAC_04300: serine protease [K04771; EC 3.4.21.107]
  CLAC_04025: membrane protein [K07793]
  CLAC_06205: cytochrome B561 [K02259; EC 1.17.99.9]
  CLAC_09490: ATP-binding protein [K07653; EC 2.7.13.3]
  CLAC_09495: transcriptional regulator [K07669]
  CLAC_09485: protease [K08372; EC 3.4.21.-]
  CLAC_02820: histidine kinase [K07654; EC 2.7.13.3]
  CLAC_02815: XRE family transcriptional regulator [K07670]
  CLAC_01545: bacitracin ABC transporter ATP-binding protein [K20490]
  CLAC_01540: hypothetical protein [K20491]
  CLAC_02640: citrate lyase subunit beta [K01644; EC 4.1.3.34]
  CLAC_02670: citrate lyase subunit beta [K01644; EC 4.1.3.34]
  CLAC_07485: malate dehydrogenase [K00027; EC 1.1.1.38]
  CLAC_11320: antiporter [K07784]
  CLAC_07150: histidine kinase [K07778; EC 2.7.13.3]
  CLAC_07155: MerR family transcriptional regulator [K07693]
  CLAC_01070: secretion protein F [K12510]
  CLAC_05090: nitrogen regulatory protein P-II 1 [K04751]
  CLAC_08125: glutamine synthetase [K01915; EC 6.3.1.2]
  CLAC_08235: glutamine synthetase [K01915; EC 6.3.1.2]
  CLAC_10390: acetyl-CoA acetyltransferase [K00626; EC 2.3.1.9]
  CLAC_02660: acetyl-CoA acetyltransferase [K00626; EC 2.3.1.9]
  CLAC_11660: acetyl-CoA acetyltransferase [K00626; EC 2.3.1.9]
  CLAC_04400: C4-dicarboxylate ABC transporter [K11103]
  CLAC_02710: Ni/Fe hydrogenase [K06282; EC 1.12.99.6]
  CLAC_02715: hydrogenase 2 large subunit [K06281; EC 1.12.99.6]
  CLAC_04940: membrane protein [K11689]
  CLAC_04945: C4-dicarboxylate ABC transporter permease [K11690]
  CLAC_01010: Crp/Fnr family transcriptional regulator [K10914]
  CLAC_08720: glutaminase [K01425; EC 3.5.1.2]
  CLAC_10210: cytochrome BD ubiquinol oxidase subunit I [K00425; EC 7.1.1.7]
  CLAC_10215: cytochrome C oxidase assembly protein [K00426; EC 7.1.1.7]
  CLAC_08300: protein tyrosine phosphatase [K25307; EC 3.1.3.48]

The pathway described above: Two-component system - Corynebacterium lactis
KEGG pathway clw02020
Class: Environmental Information Processing > Signal transduction

Two-component signal transduction systems enable bacteria to sense, respond, and adapt to changes in their environment or in their intracellular state. Each two-component system consists of a sensor protein-histidine kinase (HK) and a response regulator (RR). In the prototypical two-component pathway, the sensor HK phosphorylates its own conserved His residue in response to a signal(s) in the environment. Subsequently, the phosphoryl group of HK is transferred onto a specific Asp residue on the RR. The activated RR can then effect changes in cellular physiology, often by regulating gene expression. Two-component pathways thus often enable cells to sense and respond to stimuli by inducing changes in transcription.
